UDP-alpha-D-glucuronate biosynthesis in Agrobacterium oryzihabitans

Class: Nucleotide-sugar biosynthesis. Proteins placed by automatic annotation (unreviewed entries).

Sub-pathway: UDP-alpha-D-glucuronate from UDP-alpha-D-glucose
Step 1 of 1: UDP-glucose 6-dehydrogenase (EC 1.1.1.22). Genes: G3A56_22915 (A0A7L5BPL7), G3A56_24830 (A0A7L5BQ40)
  UDP-alpha-D-glucose + 2 NAD(+) + H2O = UDP-alpha-D-glucuronate + 2 NADH + 3 H(+) [RHEA:23596]
